Organism: Salvia bowleyana
Source: MapMan bin assignment (PLAZA 5.0)

Genes assigned to this bin (5):
SalBow2G2112, SalBow5G0608, SalBow5G3892, SalBow5G3945, SalBow8G5645

MapMan bin: Cell wall organisation > callose > regulatory beta-1,3 glucanase (pdBG)
Identifier: 21.7.2
Parent bin: Cell wall organisation > callose
